Lysine degradation - Zymomonas mobilis subsp. mobilis CP4 = NRRL B-14023
KEGG pathway zmi00310
Organism: Zymomonas mobilis subsp. mobilis CP4 = NRRL B-14023 (Prokaryotes > Bacteria > Alphaproteobacteria > Zymomonas)
Genes are placed on KEGG's reference pathway by orthology. The organism may not use every step.
Class: Metabolism > Amino acid metabolism

## Reactions
  5-Oxopentanoate <=> Glutarate. 5-Oxopentanoate + NAD+ + H2O <=> Glutarate + NADH + H+ (R02401, EC 1.2.1.20). Catalysed by succinate-semialdehyde dehydrogenase / glutarate-semialdehyde dehydrogenase: ZCP4_1414, ZCP4_1833.
  Delta1-Piperideine-2-carboxylate => L-Pipecolate. L-Pipecolate + NADP+ <=> Delta1-Piperideine-2-carboxylate + NADPH + H+ (R02203, EC 1.5.1.1). Catalysed by 1-piperideine-2-carboxylate/1-pyrroline-2-carboxylate reductase [NAD(P)H]: ZCP4_1234.
  Enzyme N6-(dihydrolipoyl)lysine => Enzyme N6-(lipoyl)lysine. Enzyme N6-(dihydrolipoyl)lysine + NAD+ <=> Enzyme N6-(lipoyl)lysine + NADH + H+ (R07618, EC 1.8.1.4). Catalysed by dihydrolipoyl dehydrogenase: ZCP4_0771.
  Delta1-Piperideine-2-carboxylate => L-Pipecolate. L-Pipecolate + NAD+ <=> Delta1-Piperideine-2-carboxylate + NADH + H+ (R02201, EC 1.5.1.1). Catalysed by 1-piperideine-2-carboxylate/1-pyrroline-2-carboxylate reductase [NAD(P)H]: ZCP4_1234.
